plastoquinol-9 biosynthesis I in Ascophyllum nodosum
Subsystem of 16bestgem Ascophyllum nodosum MALE, a genome-scale metabolic model of Ascophyllum nodosum. It holds 3 reactions and 7 genes.

- 3-(4-hydroxyphenyl)pyruvate + dioxygen => CO2 + homogentisate in the cytosol. 4-Hydroxyphenylpyruvate:oxygen oxidoreductase, encoded by (A_nodosum_M_contig8370_1_2 and A_nodosum_M_contig1621_5_2) or (A_nodosum_M_contig249_20_1) or (A_nodosum_M_contig41_64_1).
- all-trans-nonaprenyl diphosphate + homogentisate + H+ => 2-methyl-6-all-trans-nonaprenyl-1,4-benzoquinol + CO2 + diphosphate in the cytosol. all-trans-nonaprenyl-diphosphate:homogentisate nonaprenyltransferase(decarboxylating), encoded by A_nodosum_M_contig327_38_1.
- S-adenosyl-L-methionine + 2-methyl-6-all-trans-nonaprenyl-1,4-benzoquinol => plastoquinol-9 + S-adenosyl-L-homocysteine + H+ in the cytosol. RXN-2762, encoded by (A_nodosum_M_contig487_15_2) or (A_nodosum_M_contig516_38_2).